MapMan bin: DNA damage response > base excision repair (BER)
Species: Cardamine hirsuta
Database: MapMan bin assignment (PLAZA 5.0)
Identifier: 14.5
Parent bin: DNA damage response
Child terms with annotated genes: DNA damage response > base excision repair (BER) > formamidopyrimidine-DNA glycosylase (FPG1) (1); DNA damage response > base excision repair (BER) > apurinic/apyrimidinic (AP) endonuclease activities (3); DNA damage response > base excision repair (BER) > bifunctional glycosylase-lyase and endonuclease (NTH) (2); DNA damage response > base excision repair (BER) > oxoguanine DNA glycosylase (OGG1) (1); DNA damage response > base excision repair (BER) > methyladenine-DNA glycosylase (MAG) (1); DNA damage response > base excision repair (BER) > bifunctional DNA glycosylase/lyase (ROS1) (2); DNA damage response > base excision repair (BER) > DNA ligase (LIG1) (1); DNA damage response > base excision repair (BER) > DNA phosphatase (ZDP) (1); DNA damage response > base excision repair (BER) > DNA repair protein (XRCC1) (1); DNA damage response > base excision repair (BER) > flap structure-specific endonuclease (FEN1) (1); DNA damage response > base excision repair (BER) > uracil repair DNA glycosylase (UNG) (1)

DNA damage response > base excision repair (BER) > formamidopyrimidine-DNA glycosylase (FPG1) (1):
CARHR042600

DNA damage response > base excision repair (BER) > apurinic/apyrimidinic (AP) endonuclease activities (3):
CARHR244450, CARHR157170, CARHR136580

DNA damage response > base excision repair (BER) > bifunctional glycosylase-lyase and endonuclease (NTH) (2):
CARHR005460, CARHR125100

DNA damage response > base excision repair (BER) > oxoguanine DNA glycosylase (OGG1) (1):
CARHR022070

DNA damage response > base excision repair (BER) > methyladenine-DNA glycosylase (MAG) (1):
- CARHR086600

DNA damage response > base excision repair (BER) > bifunctional DNA glycosylase/lyase (ROS1) (2):
- CARHR130800
- CARHR208710

DNA damage response > base excision repair (BER) > DNA ligase (LIG1) (1):
- CARHR007940

DNA damage response > base excision repair (BER) > DNA phosphatase (ZDP) (1):
- CARHR089830

DNA damage response > base excision repair (BER) > DNA repair protein (XRCC1) (1):
CARHR074820

DNA damage response > base excision repair (BER) > flap structure-specific endonuclease (FEN1) (1):
- CARHR186910

DNA damage response > base excision repair (BER) > uracil repair DNA glycosylase (UNG) (1):
- CARHR094010
